# Vesicle trafficking > post-Golgi trafficking > target membrane fusion > membrane fusion complexes > R-type SNARE longin components > SEC22-group component

Organism: Helianthus annuus
Source: MapMan bin assignment (PLAZA 5.0)

Genes assigned to this bin (2):
- HanXRQChr04g0094431
- HanXRQChr10g0311891

Identifier: 22.3.5.1.5.3
Parent bin: Vesicle trafficking > post-Golgi trafficking > target membrane fusion > membrane fusion complexes > R-type SNARE longin components
